# Thhalv10005029m.g targets

Organism: Eutrema salsugineum
Source: PlantRegMap
Method: promoter motif matches that lie in conserved elements or pass the FunTFBS conservation filter

Targets with a functional binding site (FunTFBS) (105):
Thhalv10001593m.g, Thhalv10001676m.g, Thhalv10001830m.g, Thhalv10002675m.g, Thhalv10003379m.g, Thhalv10003635m.g, Thhalv10004014m.g, Thhalv10004181m.g, Thhalv10004202m.g, Thhalv10005117m.g, Thhalv10005528m.g, Thhalv10005601m.g, Thhalv10005817m.g, Thhalv10005818m.g, Thhalv10005844m.g, Thhalv10006076m.g, Thhalv10006136m.g, Thhalv10006224m.g, Thhalv10006319m.g, Thhalv10006546m.g, Thhalv10006597m.g, Thhalv10006640m.g, Thhalv10007025m.g, Thhalv10007400m.g, Thhalv10007405m.g,
Thhalv10007625m.g, Thhalv10007805m.g, Thhalv10007834m.g, Thhalv10007846m.g, Thhalv10007970m.g, Thhalv10008149m.g, Thhalv10008492m.g, Thhalv10008553m.g, Thhalv10008747m.g, Thhalv10009008m.g, Thhalv10009136m.g, Thhalv10009205m.g, Thhalv10009337m.g, Thhalv10009351m.g, Thhalv10009585m.g, Thhalv10010342m.g, Thhalv10010389m.g, Thhalv10010445m.g, Thhalv10010689m.g, Thhalv10010956m.g, Thhalv10011026m.g, Thhalv10011223m.g, Thhalv10011597m.g, Thhalv10011723m.g, Thhalv10011858m.g,
Thhalv10012459m.g, Thhalv10012742m.g, Thhalv10013012m.g, Thhalv10013463m.g, Thhalv10013665m.g, Thhalv10013684m.g, Thhalv10014669m.g, Thhalv10014989m.g, Thhalv10014996m.g, Thhalv10015155m.g, Thhalv10015250m.g, Thhalv10015615m.g, Thhalv10016730m.g, Thhalv10016758m.g, Thhalv10016891m.g, Thhalv10016901m.g, Thhalv10017048m.g, Thhalv10017227m.g, Thhalv10017288m.g, Thhalv10017310m.g, Thhalv10017387m.g, Thhalv10017390m.g, Thhalv10017557m.g, Thhalv10018196m.g, Thhalv10018824m.g,
Thhalv10018855m.g, Thhalv10019220m.g, Thhalv10019796m.g, Thhalv10019909m.g, Thhalv10019914m.g, Thhalv10020077m.g, Thhalv10020400m.g, Thhalv10020681m.g, Thhalv10020821m.g, Thhalv10021850m.g, Thhalv10022141m.g, Thhalv10022150m.g, Thhalv10022396m.g, Thhalv10022796m.g, Thhalv10023243m.g, Thhalv10023330m.g, Thhalv10024070m.g, Thhalv10024383m.g, Thhalv10024441m.g, Thhalv10024579m.g, Thhalv10024591m.g, Thhalv10024906m.g, Thhalv10025687m.g, Thhalv10025860m.g, Thhalv10026013m.g,
Thhalv10026246m.g, Thhalv10026871m.g, Thhalv10027149m.g, Thhalv10027776m.g, Thhalv10028870m.g

Targets with a motif in a conserved element (227):
Thhalv10009812m.g Thhalv10024887m.g Thhalv10026649m.g Thhalv10014659m.g Thhalv10021004m.g Thhalv10000511m.g Thhalv10018598m.g Thhalv10004621m.g Thhalv10022128m.g Thhalv10027597m.g Thhalv10023125m.g Thhalv10019432m.g Thhalv10015959m.g Thhalv10004616m.g Thhalv10010338m.g Thhalv10024614m.g Thhalv10001725m.g Thhalv10008963m.g Thhalv10013243m.g Thhalv10024522m.g Thhalv10008465m.g Thhalv10026492m.g Thhalv10021323m.g Thhalv10007148m.g Thhalv10018583m.g
Thhalv10002545m.g Thhalv10017900m.g Thhalv10028584m.g Thhalv10020311m.g Thhalv10012858m.g Thhalv10018212m.g Thhalv10003723m.g Thhalv10002196m.g Thhalv10016134m.g Thhalv10016392m.g Thhalv10015344m.g Thhalv10013869m.g Thhalv10016528m.g Thhalv10007312m.g Thhalv10024327m.g Thhalv10003123m.g Thhalv10025539m.g Thhalv10012930m.g Thhalv10016436m.g Thhalv10004576m.g Thhalv10014233m.g Thhalv10016569m.g Thhalv10017418m.g Thhalv10022960m.g Thhalv10013915m.g
Thhalv10022752m.g Thhalv10009276m.g Thhalv10013815m.g Thhalv10012533m.g Thhalv10000004m.g Thhalv10001241m.g Thhalv10007809m.g Thhalv10016035m.g Thhalv10014730m.g Thhalv10007341m.g Thhalv10007989m.g Thhalv10027398m.g Thhalv10013781m.g Thhalv10018557m.g Thhalv10018992m.g Thhalv10018399m.g Thhalv10008371m.g Thhalv10021316m.g Thhalv10003516m.g Thhalv10026465m.g Thhalv10021378m.g Thhalv10016586m.g Thhalv10010400m.g Thhalv10008539m.g Thhalv10003842m.g
Thhalv10017816m.g Thhalv10010325m.g Thhalv10020585m.g Thhalv10024525m.g Thhalv10020513m.g Thhalv10002619m.g Thhalv10002855m.g Thhalv10011730m.g Thhalv10023363m.g Thhalv10017375m.g Thhalv10012838m.g Thhalv10001270m.g Thhalv10008066m.g Thhalv10013669m.g Thhalv10004329m.g Thhalv10006812m.g Thhalv10027223m.g Thhalv10023300m.g Thhalv10025853m.g Thhalv10011654m.g Thhalv10010560m.g Thhalv10001012m.g Thhalv10011162m.g Thhalv10016695m.g Thhalv10003519m.g
Thhalv10009274m.g Thhalv10001755m.g Thhalv10023588m.g Thhalv10013963m.g Thhalv10001229m.g Thhalv10008092m.g Thhalv10010834m.g Thhalv10025470m.g Thhalv10001283m.g Thhalv10024630m.g Thhalv10013811m.g Thhalv10022331m.g Thhalv10026303m.g Thhalv10013432m.g Thhalv10026418m.g Thhalv10009712m.g Thhalv10025013m.g Thhalv10018401m.g Thhalv10018260m.g Thhalv10007411m.g Thhalv10011228m.g Thhalv10026974m.g Thhalv10011772m.g Thhalv10006085m.g Thhalv10010830m.g
Thhalv10003825m.g Thhalv10002842m.g Thhalv10015177m.g Thhalv10003129m.g Thhalv10003692m.g Thhalv10007270m.g Thhalv10014275m.g Thhalv10024967m.g Thhalv10005112m.g Thhalv10024961m.g Thhalv10023278m.g Thhalv10018563m.g Thhalv10020613m.g Thhalv10012920m.g Thhalv10024705m.g Thhalv10026227m.g Thhalv10000824m.g Thhalv10012764m.g Thhalv10021994m.g Thhalv10009887m.g Thhalv10020627m.g Thhalv10017969m.g Thhalv10025757m.g Thhalv10026576m.g Thhalv10009798m.g
Thhalv10005743m.g Thhalv10017882m.g Thhalv10017752m.g Thhalv10001004m.g Thhalv10018192m.g Thhalv10010308m.g Thhalv10022643m.g Thhalv10013153m.g Thhalv10026016m.g Thhalv10024067m.g Thhalv10009159m.g Thhalv10006678m.g Thhalv10001498m.g Thhalv10002117m.g Thhalv10021726m.g Thhalv10007504m.g Thhalv10015981m.g Thhalv10027730m.g Thhalv10007266m.g Thhalv10014406m.g Thhalv10018362m.g Thhalv10020079m.g Thhalv10008684m.g Thhalv10001295m.g Thhalv10007843m.g
Thhalv10026325m.g Thhalv10027268m.g Thhalv10005860m.g Thhalv10004065m.g Thhalv10025300m.g Thhalv10017039m.g Thhalv10016596m.g Thhalv10001548m.g Thhalv10018615m.g Thhalv10022120m.g Thhalv10024457m.g Thhalv10010544m.g Thhalv10002427m.g Thhalv10022264m.g Thhalv10025918m.g Thhalv10022703m.g Thhalv10024149m.g Thhalv10008205m.g Thhalv10025915m.g Thhalv10021617m.g Thhalv10014156m.g Thhalv10005386m.g Thhalv10023556m.g Thhalv10016319m.g Thhalv10008363m.g
Thhalv10022648m.g Thhalv10021564m.g Thhalv10000756m.g Thhalv10008673m.g Thhalv10005384m.g Thhalv10006487m.g Thhalv10000944m.g Thhalv10015190m.g Thhalv10011396m.g Thhalv10018643m.g Thhalv10006777m.g Thhalv10006259m.g Thhalv10016363m.g Thhalv10006310m.g Thhalv10002502m.g Thhalv10020555m.g Thhalv10008559m.g Thhalv10006282m.g Thhalv10010386m.g Thhalv10010625m.g Thhalv10000057m.g Thhalv10007057m.g Thhalv10011468m.g Thhalv10015354m.g Thhalv10003120m.g
Thhalv10009263m.g Thhalv10024632m.g
